CMP-KDO biosynthesis II (from D-arabinose 5-phosphate)

Organism: Arachis ipaensis
Source: Plant Reactome R-AIP-1119532; GO: purine deoxyribonucleotide biosynthetic process (GO:0009153)

Inferred computationally, by protein orthology, from the curated rice pathway; names of forms and residue numbers follow that pathway's proteins.

Part of: Carbohydrate metabolism

Steps (the source gives no order):

Step 1. 2-dehydro-3-deoxyphosphooctonate aldolase
Equation: D-arabinose 5-phosphate + H2O + PEP -> 3-deoxy-D-manno-octulosonate 8-P + Pi
Location: cytosol
Catalysed by: Homologues of 2-dehydro-3-deoxyphosphooctonate aldolase (LOC_OS12G10784.1), 3-deoxy-8-phosphooctulonate synthase activity (EC 2.5.1.55)
Where:
  D-arabinose 5-phosphate = aldehydo-D-arabinose 5-phosphate
  PEP = phosphonatoenolpyruvate
  3-deoxy-D-manno-octulosonate 8-P = 8-phospho-3-deoxy-D-manno-oct-2-ulosonic acid
  Homologues of 2-dehydro-3-deoxyphosphooctonate aldolase (LOC_OS12G10784.1) = any of Araip.JTN8C, Araip.JQK1V, Araip.VHM4J, Araip.WS6ZM, Araip.G5VY7

Step 2. 3-deoxy-manno-octulosonate cytidylyltransferase
Equation: 3-deoxy-D-manno-octulosonate + CTP -> CMP-3-deoxy-D-manno-octulosonate + PPi
Location: cytosol
Catalysed by: Homologues of 3-deoxy-manno-octulosonate cytidylyltransferase (LOC_OS05G48750.1), 3-deoxy-manno-octulosonate cytidylyltransferase activity (EC 2.7.7.38)
Where:
  3-deoxy-D-manno-octulosonate = keto-3-deoxy-D-manno-octulosonic acid
  CMP-3-deoxy-D-manno-octulosonate = CMP-3-deoxy-alpha-D-manno-octulosonic acid
  Homologues of 3-deoxy-manno-octulosonate cytidylyltransferase (LOC_OS05G48750.1) = any of Araip.SR92D, Araip.4XH4K

Participating genes (7): Araip.4XH4K, Araip.G5VY7, Araip.JQK1V, Araip.JTN8C, Araip.SR92D, Araip.VHM4J, Araip.WS6ZM